Arginine biosynthesis in Nonlabens dokdonensis DSW-6

Genome GCF_000332115.1 (Bacteroidota); 5 of 12 orthologous groups present.

- ArgA, N-acetylglutamate synthase (COG1246; EC 2.3.1.1): DDD_RS17125 (WP_015364232.1, 158 aa)
- ArgD, Acetylornithine aminotransferase (COG4992; EC 2.6.1.11;EC 2.6.1.17): DDD_RS01735 (WP_015360996.1, 431 aa), DDD_RS16695 (WP_015364145.1, 405 aa)
- ArgE, Acetylornithine deacetylase (COG0624; EC 3.5.1.16): DDD_RS04530 (WP_015361585.1, 461 aa)
- CarA, Carbamoylphosphate synthase small subunit (COG0505; EC 6.3.5.5): DDD_RS02425 (WP_015361139.1, 370 aa)
- CarB, Carbamoylphosphate synthase large subunit (COG0458; EC 6.3.5.5): DDD_RS15490 (WP_015363894.1, 950 aa)
Not found in this genome: ArgJ (COG1364), ArgB (COG0548), ArgC (COG0002), ArgD (COG0160), ArgF (COG0078), ArgG (COG0137), ArgH (COG0165)
